# Cytoskeleton organisation > actin and tubulin folding > Prefoldin co-chaperone complex > component PFD3

Organism: Solanum tuberosum
Source: MapMan bin assignment (PLAZA 5.0)

Genes assigned to this bin (1):
- LOC102579992 (probable prefoldin subunit 3)

Identifier: 20.3.2.3
Parent bin: Cytoskeleton organisation > actin and tubulin folding > Prefoldin co-chaperone complex
